Organism: Ideonella livida. Proteins placed by automatic annotation (unreviewed entries).

Member: lipid IVA 3-deoxy-D-manno-octulosonic acid transferase (EC 2.4.99.12). Genes: G3A44_13225 (A0A7C9TM85)
  lipid IVA (E. coli) + CMP-3-deoxy-beta-D-manno-octulosonate = alpha-Kdo-(2->6)-lipid IVA (E. coli) + CMP + H(+) [RHEA:28066]

Pathway: LPS core biosynthesis (bacterial outer membrane biogenesis) in Ideonella livida.
